Organism: Rattus norvegicus (translated from human by orthology)
Evidence: text mining, prediction, high-throughput screens or automatic expansion of pathway diagrams; not curated as such by hand

Text-mined or predicted regulation:
Transcription factors without a cited paper, each regulates transcription of [this gene product]: A0A8I5ZMQ8, Gata2 [PAZAR, DoRothEA confidence D]

Target: Calhm4
Identifier: D3ZDN4